Organism: Punica granatum
Source: MapMan bin assignment (PLAZA 5.0)

Genes assigned to this bin (1):
- PGR083G1201

MapMan bin: Amino acid metabolism > degradation > branched-chain amino acid > valine > 3-hydroxyisobutyrate dehydrogenase
Identifier: 4.2.7.6.1
Parent bin: Amino acid metabolism > degradation > branched-chain amino acid > valine
